Beta-carotene biosynthesis in Aspergillus pseudotamarii

Class: Carotenoid biosynthesis. Proteins placed by automatic annotation (unreviewed entries).

Member: lycopene beta-cyclase (EC 5.5.1.19); 15-cis-phytoene synthase (EC 2.5.1.32). Genes: BDV38DRAFT_291303 (A0A5N6T0I5)
  all-trans-lycopene = gamma-carotene [RHEA:32219]
  gamma-carotene = all-trans-beta-carotene [RHEA:32239]
  2 (2E,6E,10E)-geranylgeranyl diphosphate = 15-cis-phytoene + 2 diphosphate [RHEA:34475]
